Fatty acid biosynthesis in Serpentinicella alkaliphila

Class: Lipid metabolism. Proteins placed by automatic annotation (unreviewed entries).

Member: beta-ketoacyl-[acyl-carrier-protein] synthase III (EC 2.3.1.180); branched-chain beta-ketoacyl-[acyl-carrier-protein] synthase (EC 2.3.1.300). Genes: fabH (EDD79_10046, A0A4R2TWG7)
  malonyl-[ACP] + acetyl-CoA + H(+) = 3-oxobutanoyl-[ACP] + CO2 + CoA [RHEA:12080]
  2-methylpropanoyl-CoA + malonyl-[ACP] + H(+) = 4-methyl-3-oxopentanoyl-[ACP] + CO2 + CoA [RHEA:42268]
  3-methylbutanoyl-CoA + malonyl-[ACP] + H(+) = 5-methyl-3-oxohexanoyl-[ACP] + CO2 + CoA [RHEA:42272]
  (2S)-2-methylbutanoyl-CoA + malonyl-[ACP] + H(+) = (4S)-4-methyl-3-oxohexanoyl-[ACP] + CO2 + CoA [RHEA:42276]
Member: 3-oxoacyl-[acyl-carrier-protein] reductase (EC 1.1.1.100). Genes: EDD79_10049 (A0A4R2TPY1)
  a (3R)-hydroxyacyl-[ACP] + NADP(+) = a 3-oxoacyl-[ACP] + NADPH + H(+) [RHEA:17397]
Member: beta-ketoacyl-[acyl-carrier-protein] synthase I (EC 2.3.1.41); beta-ketoacyl-[acyl-carrier-protein] synthase II (EC 2.3.1.179). Genes: EDD79_100411 (A0A4R2TPT8)
  a fatty acyl-[ACP] + malonyl-[ACP] + H(+) = a 3-oxoacyl-[ACP] + holo-[ACP] + CO2 [RHEA:22836]
  (9Z)-hexadecenoyl-[ACP] + malonyl-[ACP] + H(+) = 3-oxo-(11Z)-octadecenoyl-[ACP] + holo-[ACP] + CO2 [RHEA:55040]
Other members. Genes: EDD79_10204 (A0A4R2TF17), acpP (EDD79_100410, A0A4R2U6M1)
